Protein biosynthesis > organelle machinery > translation initiation > initiation factor (IF-3)
Oryza sativa Kitaake, MapMan bin assignment (PLAZA 5.0)

Identifier: 17.7.3.4
Parent bin: Protein biosynthesis > organelle machinery > translation initiation

Genes assigned to this bin (2):
- OsKitaake02g365500
- OsKitaake02g001100
